# Polyketide sugar unit biosynthesis - Rhodocyclaceae bacterium Thauera-like
KEGG pathway rbh00523
Organism: Rhodocyclaceae bacterium Thauera-like (Prokaryotes > Bacteria > Betaproteobacteria > unclassified Rhodocyclaceae)
The steps and any description are KEGG's general ones. This genome's genes are matched to them by orthology.
Class: Metabolism > Metabolism of terpenoids and polyketides

dTDP-L-Rha biosynthesis, Glc-1P => dTDP-L-Rha (module M00793, complete in this genome)
1. D-Glucose 1-phosphate => dTDP-glucose. dTTP + D-Glucose 1-phosphate <=> Diphosphate + dTDP-glucose (R02328, EC 2.7.7.24). Catalysed by glucose-1-phosphate thymidylyltransferase: B4966_01860.
2. dTDP-glucose => dTDP-4-oxo-6-deoxy-D-glucose. dTDP-glucose <=> dTDP-4-oxo-6-deoxy-D-glucose + H2O (R06513, EC 4.2.1.46). Catalysed by dTDP-glucose 4,6-dehydratase: B4966_00710.
3. dTDP-4-oxo-6-deoxy-D-glucose <=> dTDP-4-dehydro-beta-L-rhamnose (R06514, EC 5.1.3.13). Catalysed by dTDP-4-dehydrorhamnose 3,5-epimerase: B4966_01855.
4. dTDP-4-dehydro-beta-L-rhamnose => dTDP-L-rhamnose. dTDP-L-rhamnose + NADP+ <=> dTDP-4-dehydro-beta-L-rhamnose + NADPH + H+ (R02777, EC 1.1.1.133). Catalysed by dTDP-4-dehydrorhamnose reductase: B4966_00715.

Modules complete in this genome
  dTDP-L-Rha biosynthesis, Glc-1P => dTDP-L-Rha (M00793)
